A KEGG organism pathway
Organism: Andreesenella acetica (Prokaryotes > Bacteria > Clostridia > Andreesenella)
Derived from the reference map by orthology, which does not show that the pathway is active here.

Reaction sequence 1:
(1) 5-Phospho-alpha-D-ribose 1-diphosphate <=> 1-(5-Phospho-D-ribosyl)-ATP. 1-(5-Phospho-D-ribosyl)-ATP + Diphosphate <=> ATP + 5-Phospho-alpha-D-ribose 1-diphosphate (R01071, EC 2.4.2.17). Catalysed by ATP phosphoribosyltransferase: hisG (CACET_c01790); ATP phosphoribosyltransferase regulatory subunit: hisZ (CACET_c01780).
(2) 1-(5-Phospho-D-ribosyl)-ATP => Phosphoribosyl-AMP. 1-(5-Phospho-D-ribosyl)-ATP + H2O <=> Phosphoribosyl-AMP + Diphosphate (R04035, EC 3.6.1.31). Catalysed by phosphoribosyl-AMP cyclohydrolase / phosphoribosyl-ATP pyrophosphohydrolase: hisI (CACET_c01860).
(3) Phosphoribosyl-AMP => 5-(5-Phospho-D-ribosylaminoformimino)-1-(5-phosphoribosyl)-imidazole-4-carboxamide. Phosphoribosyl-AMP + H2O <=> 5-(5-Phospho-D-ribosylaminoformimino)-1-(5-phosphoribosyl)-imidazole-4-carboxamide (R04037, EC 3.5.4.19). Catalysed by phosphoribosyl-AMP cyclohydrolase / phosphoribosyl-ATP pyrophosphohydrolase: hisI.
(4) 5-(5-Phospho-D-ribosylaminoformimino)-1-(5-phosphoribosyl)-imidazole-4-carboxamide <=> N-(5'-Phospho-D-1'-ribulosylformimino)-5-amino-1-(5''-phospho-D-ribosyl)-4-imidazolecarboxamide (R04640, EC 5.3.1.16). Catalysed by phosphoribosylformimino-5-aminoimidazole carboxamide ribotide isomerase: hisA (CACET_c01840).
(5) N-(5'-Phospho-D-1'-ribulosylformimino)-5-amino-1-(5''-phospho-D-ribosyl)-4-imidazolecarboxamide => D-erythro-1-(Imidazol-4-yl)glycerol 3-phosphate. N-(5'-Phospho-D-1'-ribulosylformimino)-5-amino-1-(5''-phospho-D-ribosyl)-4-imidazolecarboxamide + L-Glutamine <=> D-erythro-1-(Imidazol-4-yl)glycerol 3-phosphate + 1-(5'-Phosphoribosyl)-5-amino-4-imidazolecarboxamide + L-Glutamate (R04558, EC 4.3.2.10). Catalysed by imidazole glycerol-phosphate synthase subunit HisF: hisF (CACET_c01850); imidazole glycerol-phosphate synthase subunit HisH: hisH (CACET_c01830).
(6) D-erythro-1-(Imidazol-4-yl)glycerol 3-phosphate => 3-(Imidazol-4-yl)-2-oxopropyl phosphate. D-erythro-1-(Imidazol-4-yl)glycerol 3-phosphate <=> 3-(Imidazol-4-yl)-2-oxopropyl phosphate + H2O (R03457, EC 4.2.1.19). Catalysed by imidazoleglycerol-phosphate dehydratase: hisB (CACET_c01820).
(7) 3-(Imidazol-4-yl)-2-oxopropyl phosphate <=> L-Histidinol phosphate. L-Histidinol phosphate + 2-Oxoglutarate <=> 3-(Imidazol-4-yl)-2-oxopropyl phosphate + L-Glutamate (R03243, EC 2.6.1.9). Catalysed by histidinol-phosphate aminotransferase: hisC (CACET_c01810).
(8) L-Histidinol phosphate => L-Histidinol. L-Histidinol phosphate + H2O <=> L-Histidinol + Orthophosphate (R03013, EC 3.1.3.15). Catalysed by histidinol-phosphatase (PHP family): hisK (CACET_c14310).
(9) L-Histidinol => L-Histidinal. L-Histidinol + NAD+ <=> L-Histidinal + NADH + H+ (R03012, EC 1.1.1.23). Catalysed by histidinol dehydrogenase: hisD (CACET_c01800).
(10) L-Histidinal => L-Histidine. L-Histidinal + H2O + NAD+ <=> L-Histidine + NADH + H+ (R01163, EC 1.1.1.23). Catalysed by histidinol dehydrogenase: hisD.

Reaction sequence 2 (genes listed for only part of it):
(1) L-Histidine => Urocanate. L-Histidine <=> Urocanate + Ammonia (R01168, EC 4.3.1.3). Catalysed by histidine ammonia-lyase: hutH1 (CACET_c14400), hutH2 (CACET_c38530), hutH3 (CACET_c38580).
(2) Urocanate => 4-Imidazolone-5-propanoate. 4-Imidazolone-5-propanoate <=> Urocanate + H2O (R02914, EC 4.2.1.49). Catalysed by urocanate hydratase: hutU (CACET_c32560).
(3) 4-Imidazolone-5-propanoate => N-Formimino-L-glutamate. 4-Imidazolone-5-propanoate + H2O <=> N-Formimino-L-glutamate (R02288, EC 3.5.2.7). Catalysed by imidazolonepropionase: hutI (CACET_c32540).
(4) N-Formimino-L-glutamate => N-Formyl-L-glutamate. Reaction R02286. No gene is listed for this step.
(5) N-Formyl-L-glutamate => L-Glutamate. Reaction R00525. No gene is listed for this step.
Alternative to steps 4-5: N-Formimino-L-glutamate <=> L-Glutamate. 5-Formiminotetrahydrofolate + L-Glutamate <=> Tetrahydrofolate + N-Formimino-L-glutamate (R02287, EC 2.1.2.5). Catalysed by glutamate formiminotransferase / 5-formyltetrahydrofolate cyclo-ligase: ftcD (CACET_c03050), CACET_c32550.

Further reactions:
L-Glutamate + L-Cysteine => gamma-L-Glutamyl-L-cysteine. ATP + L-Glutamate + L-Cysteine <=> ADP + Orthophosphate + gamma-L-Glutamyl-L-cysteine (R00894, EC 6.3.2.2). Catalysed by glutamate---cysteine ligase: CACET_c37350.
N-Methylhistamine => Methylimidazole acetaldehyde. N-Methylhistamine + H2O + Oxygen <=> Methylimidazole acetaldehyde + Ammonia + Hydrogen peroxide (R04674, EC 1.4.3.4). Catalysed by monoamine oxidase: CACET_c22030.

Name of this pathway: Histidine metabolism - Andreesenella acetica
KEGG pathway cace00340
Class: Metabolism > Amino acid metabolism

Modules complete in this genome:
Histidine biosynthesis, PRPP => histidine (M00026)
Histidine degradation, histidine => N-formiminoglutamate => glutamate (M00045)
